A KEGG organism pathway
Organism: Alicyclobacillus curvatus (Prokaryotes > Bacteria > Bacilli > Alicyclobacillus)
Projected from a reference pathway through KEGG orthologs, so not all of it need apply to this organism.

Reactions:
L-Cysteate => Taurine. L-Cysteate <=> Taurine + CO2 (R01682, EC 4.1.1.15). Catalysed by glutamate decarboxylase: JZ785_09440.
L-Glutamate => 2-Oxoglutarate. L-Glutamate + NAD+ + H2O <=> 2-Oxoglutarate + Ammonia + NADH + H+ (R00243, EC 1.4.1.2). Catalysed by glutamate dehydrogenase: JZ785_06085, JZ785_08630, JZ785_26010.
Taurine => 5-L-Glutamyl-taurine. (5-L-Glutamyl)-peptide + Taurine <=> Peptide + 5-L-Glutamyl-taurine (R01687, EC 2.3.2.2). Catalysed by gamma-glutamyltranspeptidase / glutathione hydrolase: JZ785_17575.
Taurine + Pyruvate <=> Sulfoacetaldehyde + L-Alanine (R05652, EC 2.6.1.77). Catalysed by taurine-pyruvate aminotransferase: JZ785_22425.
L-Alanine <=> Pyruvate. L-Alanine + NAD+ + H2O <=> Pyruvate + Ammonia + NADH + H+ (R00396, EC 1.4.1.1). Catalysed by alanine dehydrogenase: ald (JZ785_11765).
3-Sulfino-L-alanine => Hypotaurine. 3-Sulfino-L-alanine <=> Hypotaurine + CO2 (R02466, EC 4.1.1.15). Catalysed by glutamate decarboxylase: JZ785_09440.

Name of this pathway: Taurine and hypotaurine metabolism - Alicyclobacillus curvatus
KEGG pathway acur00430
Class: Metabolism > Metabolism of other amino acids
